A KEGG organism pathway
Organism: Candidatus Tremblaya phenacola (Prokaryotes > Bacteria > Betaproteobacteria > Tremblayella)
The steps and any description are KEGG's general ones. This genome's genes are matched to them by orthology.

Reactions
* L-Asparaginyl-tRNA(Asn) => L-Aspartyl-tRNA(Asn). L-Asparaginyl-tRNA(Asn) + L-Glutamate + Orthophosphate + ADP <=> L-Aspartyl-tRNA(Asn) + L-Glutamine + ATP + H2O (R04212, EC 6.3.5.6). Catalysed by aspartyl-tRNA(Asn)/glutamyl-tRNA(Gln) amidotransferase subunit A: gatA (TPPAVE_193); aspartyl-tRNA(Asn)/glutamyl-tRNA(Gln) amidotransferase subunit B: gatB (TPPAVE_192).
* L-Cysteine => L-Cysteinyl-tRNA(Cys). ATP + L-Cysteine + tRNA(Cys) <=> AMP + Diphosphate + L-Cysteinyl-tRNA(Cys) (R03650, EC 6.1.1.16). Catalysed by cysteinyl-tRNA synthetase: cysS (TPPAVE_087).
* L-Glutamine => Glutaminyl-tRNA. ATP + L-Glutamine + tRNA(Gln) <=> AMP + Diphosphate + Glutaminyl-tRNA (R03652, EC 6.1.1.18). Catalysed by glutaminyl-tRNA synthetase: glnS (TPPAVE_129).
* Glutaminyl-tRNA => L-Glutamyl-tRNA(Gln). Glutaminyl-tRNA + L-Glutamate + Orthophosphate + ADP <=> L-Glutamyl-tRNA(Gln) + L-Glutamine + ATP + H2O (R03905, EC 6.3.5.7). Catalysed by aspartyl-tRNA(Asn)/glutamyl-tRNA(Gln) amidotransferase subunit A: gatA; aspartyl-tRNA(Asn)/glutamyl-tRNA(Gln) amidotransferase subunit B: gatB.
* Glycine => Glycyl-tRNA(Gly). ATP + Glycine + tRNA(Gly) <=> AMP + Diphosphate + Glycyl-tRNA(Gly) (R03654, EC 6.1.1.14). Catalysed by glycyl-tRNA synthetase alpha chain: glyQ (TPPAVE_203).
* L-Histidine => L-Histidyl-tRNA(His). ATP + L-Histidine + tRNA(His) <=> AMP + Diphosphate + L-Histidyl-tRNA(His) (R03655, EC 6.1.1.21). Catalysed by histidyl-tRNA synthetase: hisS (TPPAVE_133).
* L-Isoleucine => L-Isoleucyl-tRNA(Ile). ATP + L-Isoleucine + tRNA(Ile) <=> AMP + Diphosphate + L-Isoleucyl-tRNA(Ile) (R03656, EC 6.1.1.5). Catalysed by isoleucyl-tRNA synthetase: ileS (TPPAVE_074).
* L-Leucine => L-Leucyl-tRNA. ATP + L-Leucine + tRNA(Leu) <=> AMP + Diphosphate + L-Leucyl-tRNA (R03657, EC 6.1.1.4). Catalysed by leucyl-tRNA synthetase: leuS (TPPAVE_209).
* L-Methionyl-tRNA + 10-Formyltetrahydrofolate <=> Tetrahydrofolate + N-Formylmethionyl-tRNA (R03940, EC 2.1.2.9). Catalysed by methionyl-tRNA formyltransferase: fmt (TPPAVE_196).
* L-Phenylalanine => L-Phenylalanyl-tRNA(Phe). ATP + L-Phenylalanine + tRNA(Phe) <=> AMP + Diphosphate + L-Phenylalanyl-tRNA(Phe) (R03660, EC 6.1.1.20). Catalysed by phenylalanyl-tRNA synthetase alpha chain: pheS (TPPAVE_107); phenylalanyl-tRNA synthetase beta chain: pheT (TPPAVE_108).
* L-Proline => L-Prolyl-tRNA(Pro). ATP + L-Proline + tRNA(Pro) <=> AMP + Diphosphate + L-Prolyl-tRNA(Pro) (R03661, EC 6.1.1.15). Catalysed by prolyl-tRNA synthetase: proS (TPPAVE_127).
* L-Serine => L-Seryl-tRNA(Ser). ATP + L-Serine + tRNA(Ser) <=> AMP + Diphosphate + L-Seryl-tRNA(Ser) (R03662, EC 6.1.1.11). Catalysed by seryl-tRNA synthetase: serS (TPPAVE_017).
* L-Threonine => L-Threonyl-tRNA(Thr). ATP + L-Threonine + tRNA(Thr) <=> AMP + Diphosphate + L-Threonyl-tRNA(Thr) (R03663, EC 6.1.1.3). Catalysed by threonyl-tRNA synthetase: thrS (TPPAVE_103).
* L-Valine => L-Valyl-tRNA(Val). ATP + L-Valine + tRNA(Val) <=> AMP + Diphosphate + L-Valyl-tRNA(Val) (R03665, EC 6.1.1.9). Catalysed by valyl-tRNA synthetase: valS (TPPAVE_099).
* L-Aspartate => L-Aspartyl-tRNA(Asp). tRNA(Asp) + L-Aspartate + ATP <=> L-Aspartyl-tRNA(Asp) + Diphosphate + AMP (R05577, EC 6.1.1.12). Catalysed by aspartyl-tRNA synthetase: aspS (TPPAVE_206).
* L-Glutamate => L-Glutamyl-tRNA(Glu). tRNA(Glu) + L-Glutamate + ATP <=> L-Glutamyl-tRNA(Glu) + Diphosphate + AMP (R05578, EC 6.1.1.17). Catalysed by glutamyl-tRNA synthetase: gltX (TPPAVE_091).
* L-Serine => L-Seryl-tRNA(Sec). ATP + L-Serine + tRNA(Sec) <=> AMP + Diphosphate + L-Seryl-tRNA(Sec) (R08218, EC 6.1.1.11). Catalysed by seryl-tRNA synthetase: serS.

Other genes on the map
* trnA (TPPAVE_085): tRNA-Ala [K14218]
* trnR (TPPAVE_130): tRNA-Arg [K14219]
* trnR (TPPAVE_044): tRNA-Arg [K14219]
* trnN (TPPAVE_024): tRNA-Asn [K14220]
* trnD (TPPAVE_093): tRNA-Asp [K14221]
* trnC (TPPAVE_020): tRNA-Cys [K14222]
* trnQ (TPPAVE_198): tRNA-Gln [K14223]
* trnE (TPPAVE_092): tRNA-Glu [K14224]
* trnG (TPPAVE_186): tRNA-Gly [K14225]
* trnG (TPPAVE_021): tRNA-Gly [K14225]
* trnH (TPPAVE_118): tRNA-His [K14226]
* trnI (TPPAVE_084): tRNA-Ile [K14227]
* trnL (TPPAVE_123): tRNA-Leu [K14228]
* trnL (TPPAVE_042): tRNA-Leu [K14228]
* trnK (TPPAVE_137): tRNA-Lys [K14229]
* trnK (TPPAVE_057): tRNA-Lys [K14229]
* trnM (TPPAVE_008): tRNA-Met [K14230]
* trnM (TPPAVE_075): tRNA-Met [K14230]
* trnM (TPPAVE_128): tRNA-Met [K14230]
* trnF (TPPAVE_195): tRNA-Phe [K14231]
* trnP (TPPAVE_131): tRNA-Pro [K14232]
* trnS (TPPAVE_016): tRNA-Ser [K14233]
* trnS (TPPAVE_043): tRNA-Ser [K14233]
* trnS (TPPAVE_086): tRNA-Ser [K14233]
* trnS (TPPAVE_090): tRNA-Ser [K14233]
* trnT (TPPAVE_138): tRNA-Thr [K14234]
* trnT (TPPAVE_185): tRNA-Thr [K14234]
* trnT (TPPAVE_032): tRNA-Thr [K14234]
* trnW (TPPAVE_184): tRNA-Trp [K14235]
* trnY (TPPAVE_187): tRNA-Tyr [K14236]
* trnV (TPPAVE_102): tRNA-Val [K14237]

The pathway described above: Aminoacyl-tRNA biosynthesis - Candidatus Tremblaya phenacola
KEGG pathway tpj00970
Class: Genetic Information Processing > Translation
